Glyoxylate and dicarboxylate metabolism - Ilumatobacter coccineus
KEGG pathway aym00630
Organism: Ilumatobacter coccineus (Prokaryotes > Bacteria > Actinomycetota > Ilumatobacter)
Derived from the reference map by orthology, which does not show that the pathway is active here.
Only part of this genome's gene assignments is listed here.
Class: Metabolism > Carbohydrate metabolism

Reactions
* Acetyl-CoA => Acetoacetyl-CoA. 2 Acetyl-CoA <=> CoA + Acetoacetyl-CoA (R00238, EC 2.3.1.9). Catalysed by acetyl-CoA C-acetyltransferase: YM304_01800, YM304_10530, YM304_12210, YM304_13480, YM304_15410, YM304_32270, YM304_37130.
* (2R)-Ethylmalonyl-CoA <=> (2S)-Methylsuccinyl-CoA (R09292, EC 5.4.99.63). Catalysed by ethylmalonyl-CoA mutase: meaA (YM304_38140).
* Propanoyl-CoA => (S)-Methylmalonyl-CoA. ATP + Propanoyl-CoA + HCO3- <=> ADP + Orthophosphate + (S)-Methylmalonyl-CoA (R01859, EC 6.4.1.3). Catalysed by propionyl-CoA carboxylase alpha subunit: accA (YM304_22370); acetyl-CoA/propionyl-CoA/long-chain acyl-CoA carboxylase, biotin carboxylase, biotin carboxyl carrier protein: accA (YM304_28760).
* (R)-Methylmalonyl-CoA <=> Succinyl-CoA (R00833, EC 5.4.99.2). Catalysed by methylmalonyl-CoA mutase, N-terminal domain: icmA (YM304_16690), icmA (YM304_28970); methylmalonyl-CoA mutase, C-terminal domain: icmB (YM304_30600), icmB (YM304_36110).
* Glycolate + Oxygen <=> Glyoxylate + Hydrogen peroxide (R00475, EC 1.1.3.15). Catalysed by glycolate dehydrogenase FAD-linked subunit: YM304_26380; glycolate dehydrogenase FAD-binding subunit: YM304_26370; glycolate dehydrogenase iron-sulfur subunit: YM304_26330.
* Hydrogen peroxide => Oxygen. 2 Hydrogen peroxide <=> Oxygen + 2 H2O (R00009, EC 1.11.1.6). Catalysed by catalase: katE (YM304_39750).
* Glycine => L-Serine. 5,10-Methylenetetrahydrofolate + Glycine + H2O <=> Tetrahydrofolate + L-Serine (R00945, EC 2.1.2.1). Catalysed by glycine hydroxymethyltransferase: glyA (YM304_10550).
* Glycine => Ammonia. Glycine + Tetrahydrofolate + NAD+ <=> 5,10-Methylenetetrahydrofolate + Ammonia + CO2 + NADH + H+ (R01221, EC 1.4.1.27). Catalysed by glycine cleavage system P protein (glycine dehydrogenase): gcvP (YM304_25760); dihydrolipoyl dehydrogenase: lpd (YM304_29660); glycine cleavage system T protein (aminomethyltransferase): gcvT (YM304_25740); glycine cleavage system H protein: gcvH (YM304_25690).
* Citrate <=> cis-Aconitate. Citrate <=> cis-Aconitate + H2O (R01325, EC 4.2.1.3). Catalysed by aconitate hydratase A / 2-methylisocitrate dehydratase: acnA (YM304_24390).
* cis-Aconitate <=> Isocitrate. Isocitrate <=> cis-Aconitate + H2O (R01900, EC 4.2.1.3). Catalysed by aconitate hydratase A / 2-methylisocitrate dehydratase: acnA.
* (S)-Malate <=> Oxaloacetate. (S)-Malate + NAD+ <=> Oxaloacetate + NADH + H+ (R00342, EC 1.1.1.37). Catalysed by malate dehydrogenase: mdh (YM304_07280).
* 2-Oxoglutarate + Glyoxylate => 2-Hydroxy-3-oxoadipate. 2-Hydroxy-3-oxoadipate + CO2 <=> 2-Oxoglutarate + Glyoxylate (R00474, EC 2.2.1.5). Catalysed by multifunctional 2-oxoglutarate metabolism enzyme: sucA (YM304_23290).
* Glycolate => Glyoxylate. Glycolate + Acceptor <=> Glyoxylate + Reduced acceptor (R00476, EC 1.1.99.14). Catalysed by glycolate dehydrogenase FAD-linked subunit: YM304_26380; glycolate dehydrogenase FAD-binding subunit: YM304_26370; glycolate dehydrogenase iron-sulfur subunit: YM304_26330.
* L-Glutamate => L-Glutamine. ATP + L-Glutamate + Ammonia <=> ADP + Orthophosphate + L-Glutamine (R00253, EC 6.3.1.2). Catalysed by glutamine synthetase: glnII (YM304_38330), glnA (YM304_38340).
* N-Formylderivatives => Formate. 10-Formyltetrahydrofolate + H2O <=> Formate + Tetrahydrofolate (R00944, EC 3.5.1.10). Catalysed by formyltetrahydrofolate deformylase: purU (YM304_28240).

Modules complete in this genome
* Glycine cleavage system (M00621)
